Organism: Pleomorphomonas SM30, genome GCA_003966995.1 (Alphaproteobacteria); 12 of 14 orthologous groups of one pathway present.

- GlnS, Glutamyl-tRNA synthetase (COG0008; EC 6.1.1.17): OHA_1_02725 (BBE73119.1, 303 aa), OHA_1_03208 (BBE73594.1, 479 aa)
  tRNA(Glu) + L-glutamate + ATP = L-glutamyl-tRNA(Glu) + AMP + diphosphate
- HemL, Glutamate-1-semialdehyde aminotransferase (COG0001; EC 5.4.3.8): OHA_1_02982 (BBE73371.1, 454 aa)
  (S)-4-amino-5-oxopentanoate = 5-aminolevulinate
- HemB, Delta-aminolevulinic acid dehydratase (porphobilinogen synthase) (COG0113; EC 4.2.1.24): OHA_1_01187 (BBE71609.1, 346 aa)
  2 5-aminolevulinate = porphobilinogen + 2 H2O + H(+)
- HemC, Porphobilinogen deaminase (COG0181; EC 2.5.1.61): OHA_1_03080 (BBE73467.1, 308 aa)
  4 porphobilinogen + H2O = hydroxymethylbilane + 4 NH4(+)
- HemD, Uroporphyrinogen-III synthase (COG1587; EC 4.2.1.75): OHA_1_03079 (BBE73466.1, 246 aa)
  hydroxymethylbilane = uroporphyrinogen III + H2O
- HemE, Uroporphyrinogen-III decarboxylase (COG0407; EC 4.1.1.37): OHA_1_02999 (BBE73388.1, 360 aa)
  uroporphyrinogen III + 4 H(+) = coproporphyrinogen III + 4 CO2
- HemF, Coproporphyrinogen III oxidase, oxygen-dependent (COG0408; EC 1.3.3.3): OHA_1_01973 (BBE72383.1, 303 aa)
  coproporphyrinogen III + O2 + 2 H(+) = protoporphyrinogen IX + 2 CO2 + 2 H2O
- HemN, Coproporphyrinogen III oxidase, SAM-dependent (COG0635; EC 1.3.98.3): OHA_1_03584 (BBE73958.1, 403 aa), OHA_1_03791 (BBE74163.1, 466 aa)
  coproporphyrinogen III + 2 S-adenosyl-L-methionine = protoporphyrinogen IX + 2 5'-deoxyadenosine + 2 L-methionine + 2 CO2
- HemY, Protoporphyrinogen IX oxidase (COG1232; EC 1.3.3.4): OHA_1_00808 (BBE71238.1, 435 aa)
  protoporphyrinogen IX + 3 O2 = protoporphyrin IX + 3 H2O2
- HemJ, Protoporphyrinogen oxidase HemJ (COG1981; EC 1.3.99.-): OHA_1_03000 (BBE73389.1, 143 aa)
- HemH, Protoheme ferro-lyase (ferrochelatase) (COG0276; EC 4.99.1.1): OHA_1_03492 (BBE73870.1, 352 aa)
- CysG2, Siroheme synthase (precorrin-2 oxidase/ferrochelatase domain) (COG1648; EC 1.3.1.76): OHA_1_02052 (BBE72457.1, 490 aa)
  precorrin-2 + NAD(+) = sirohydrochlorin + NADH + 2 H(+)
Not found in this genome: HemA (COG0373), FldA (COG0716)

Pathway or system: Heme biosynthesis.
